Organism: Lactococcus lactis 1064-C11
Source: Lactococcus_lactis_1064_C11_PGDB PathoLogic 1.0 (computationally predicted pathway/genome database)

Reactions in order:
1. chorismate => prephenate (EC 5.4.99.5)
   no enzyme is linked to this step in the database
2. H+ + prephenate => 3-phenyl-2-oxopropanoate + H2O + CO2 (EC 4.2.1.51)
   enzyme: Prephenate dehydratase, encoded by pheA (PPHIGDPK_00015)
3. 3-phenyl-2-oxopropanoate + L-glutamate <=> L-phenylalanine + 2-oxoglutarate (EC 2.6.1.1, 2.6.1.57, 2.6.1.27)
   enzyme: Aspartate aminotransferase, encoded by PPHIGDPK_00124

Genes (2): pheA, PPHIGDPK_00124

This is the pathway L-phenylalanine biosynthesis I

Identifier: PHESYN
Pathway class: L-phenylalanine Biosynthesis
Part of: superpathway of L-phenylalanine biosynthesis; superpathway of aromatic amino acid biosynthesis
Linked pathways: chorismate -> chorismate biosynthesis I; prephenate -> L-tyrosine biosynthesis I
Evidence: computational
